DNA damage response > homologous recombination repair (HR) > DNA resection MRE11-RAD50-NBS1 (MRN) complex > component NBS1
Amborella trichopoda, MapMan bin assignment (PLAZA 5.0)

Identifier: 14.3.3.3
Parent bin: DNA damage response > homologous recombination repair (HR) > DNA resection MRE11-RAD50-NBS1 (MRN) complex

Genes assigned to this bin (1):
- ATR0618G008
